Organism: Sequoiadendron giganteum
Source: MapMan bin assignment (PLAZA 5.0)

Genes assigned to this bin (1):
- SEGI_18618

MapMan bin: Protein biosynthesis > ribosome biogenesis > large ribosomal subunit (LSU) > LSU proteome > component RPL34
Identifier: 17.1.2.1.34
Parent bin: Protein biosynthesis > ribosome biogenesis > large ribosomal subunit (LSU) > LSU proteome
